Telomere Extension By Telomerase

Organism: Schizosaccharomyces pombe
Source: Reactome R-SPO-171319; GO: telomere maintenance via telomerase (GO:0007004)

Inferred computationally, by protein orthology, from the curated human pathway; names of forms and residue numbers follow that pathway's proteins.

Part of: Extension of Telomeres

Evidence (PubMed): 14685173, 15189140

Steps:

1. DKC1 binds SHQ1
Equation: SHQ1 + cbf5 -> DKC1:SHQ1
Location: nucleoplasm
Where:
  DKC1:SHQ1 = complex of SHQ1, cbf5
Evidence (PubMed): 19383767, 29178645, 19734544

Members (2): cbf5, shq1